L-arginine biosynthesis II (acetyl cycle)

Organism: Zea mays NC350
Source: MaizeGDB_E2P2_NC350 E2P2 pathway table (computationally predicted pathway/genome database)

Steps:
1. acetyl-CoA + L-glutamate => N-acetyl-L-glutamate + coenzyme A + H+ (EC 2.3.1.1; N-ACETYLTRANSFER-RXN)
   enzyme: amino-acid N-acetyltransferase, encoded by Zm00036ab013260, Zm00036ab093270, Zm00036ab165510, Zm00036ab182470, Zm00036ab292260, Zm00036ab292910, Zm00036ab335860, Zm00036ab416200
2. N-acetyl-L-glutamate + ATP => N-acetylglutamyl-phosphate + ADP (EC 2.7.2.8; ACETYLGLUTKIN-RXN)
   enzyme: acetylglutamate kinase, encoded by Zm00036ab076800, Zm00036ab192180
   follows step 5
3. H+ + N-acetylglutamyl-phosphate + NADPH => N-acetyl-L-glutamate 5-semialdehyde + NADP+ + phosphate (EC 1.2.1.38; N-ACETYLGLUTPREDUCT-RXN)
   enzyme: N-acetyl-gamma-glutamyl-phosphate reductase, encoded by Zm00036ab053300
4. L-glutamate + N-acetyl-L-glutamate 5-semialdehyde <=> N-acetyl-L-ornithine + 2-oxoglutarate (EC 2.6.1.11; ACETYLORNTRANSAM-RXN)
   enzyme: acetylornithine transaminase, encoded by Zm00036ab273380, Zm00036ab273410
5. L-glutamate + N-acetyl-L-ornithine => N-acetyl-L-glutamate + L-ornithine (EC 2.3.1.35; GLUTAMATE-N-ACETYLTRANSFERASE-RXN)
   enzyme: glutamate N-acetyltransferase, encoded by Zm00036ab013260
6. 2 ATP + L-glutamine + hydrogen carbonate + H2O => L-glutamate + carbamoyl phosphate + 2 ADP + phosphate + 2 H+ (EC 6.3.5.5; CARBPSYN-RXN)
   enzyme: carbamoyl-phosphate synthase (glutamine-hydrolyzing), encoded by Zm00036ab164390, Zm00036ab194310, Zm00036ab258260, Zm00036ab324900, Zm00036ab368200
7. L-ornithine + carbamoyl phosphate <=> H+ + L-citrulline + phosphate (EC 2.1.3.3; ORNCARBAMTRANSFER-RXN)
   enzyme: ornithine carbamoyltransferase, encoded by Zm00036ab129780, Zm00036ab145020, Zm00036ab145030, Zm00036ab167950, Zm00036ab193950, Zm00036ab258000, Zm00036ab281510, Zm00036ab414720, Zm00036ab431810, Zm00036ab431820
   follows step 5
8. L-aspartate + L-citrulline + ATP => H+ + L-arginino-succinate + diphosphate + AMP (EC 6.3.4.5; ARGSUCCINSYN-RXN)
   enzyme: argininosuccinate synthase, encoded by Zm00036ab424220
9. L-arginino-succinate => L-arginine + fumarate (EC 4.3.2.1; ARGSUCCINLYA-RXN)
   enzyme: argininosuccinate lyase, encoded by Zm00036ab407090

Genes (30): Zm00036ab013260, Zm00036ab093270, Zm00036ab165510, Zm00036ab182470, Zm00036ab292260, Zm00036ab292910, Zm00036ab335860, Zm00036ab416200, Zm00036ab076800, Zm00036ab192180, Zm00036ab053300, Zm00036ab273380, Zm00036ab273410, Zm00036ab164390, Zm00036ab194310, Zm00036ab258260, Zm00036ab324900, Zm00036ab368200, Zm00036ab129780, Zm00036ab145020, Zm00036ab145030, Zm00036ab167950, Zm00036ab193950, Zm00036ab258000, Zm00036ab281510, Zm00036ab414720, Zm00036ab431810, Zm00036ab431820, Zm00036ab424220, Zm00036ab407090

Identifier: ARGSYNBSUB-PWY
Pathway class: L-arginine Biosynthesis
Linked pathways: L-glutamate -> L-glutamate Biosynthesis
Evidence in the reference record: computational

Summary (from the reference record of this pathway):
In bacteria, fungi and plants, arginine is synthesized from ornithine. Ornithine can be formed either from the liner pathway (arginine biosynthesis I (via L-ornithine)), or from the cyclic pathway (depicted here). In the linear pathway, acetylornithine deacetylase (NAOD) is required for releasing ornithine from acetylornithine. NAOD activity has not been reported in plants. In the cyclic pathway, acetylornithine:N-acetylglutamate actyltransferase is required for releasing ornithine from acetylornithine. Arabidopsis homologs have been identified for catalyzing each of the steps in arginine biosynthesis. Yet, none has been demonstrated with enzyme activity experimentally.
